Gluconeogenesis in Roseivirga pacifica

Class: Carbohydrate biosynthesis. Proteins placed by automatic annotation (unreviewed entries).

Member: glucose-6-phosphate isomerase (EC 5.3.1.9). Genes: pgi (SAMN05216290_1344, A0A1I0NQ42)
  alpha-D-glucose 6-phosphate = beta-D-fructose 6-phosphate [RHEA:11816]
Member: triose-phosphate isomerase (EC 5.3.1.1). Genes: tpiA (SAMN05216290_0413, A0A1I0MJ72)
  D-glyceraldehyde 3-phosphate = dihydroxyacetone phosphate [RHEA:18585]
Member: phosphoenolpyruvate carboxykinase (ATP) (EC 4.1.1.49). Genes: pckA (SAMN05216290_2792, A0A1I0QWH0)
  oxaloacetate + ATP = phosphoenolpyruvate + ADP + CO2 [RHEA:18617]
Member: pyruvate carboxylase (EC 6.4.1.1). Genes: SAMN05216290_3584 (A0A1I0RHL4)
  hydrogencarbonate + pyruvate + ATP = oxaloacetate + ADP + phosphate + H(+) [RHEA:20844]
